Polypeptide chain elongation in Alicyclobacillus hesperidum

Class: Protein biosynthesis. Proteins placed by automatic annotation (unreviewed entries).

Other members. Genes: efp (SAMN04489725_10586, A0A1H2T792)
